EMBL GEMs Sinorhizobium medicae WSM419: TCA cycle
Organism: Sinorhizobium medicae WSM419
3 reactions and 4 genes.
The model file names no subsystems; reactions are grouped by the subsystem or pathway that their identifiers have in BiGG, VMH, KEGG or MetaCyc, so a group may be only a fragment of its pathway.

1. Pyruvate carboxylase (PC), EC 6.4.1.1
   ATP + Bicarbonate + Pyruvate => ADP + H+ + Oxaloacetate + Phosphate  (cytosol)
   Genes: YP_001328800.1

2. Pyruvate dehydrogenase (dihydrolipoamide dehydrogenase) reversible (PDHcr), EC 1.8.1.4
   NAD+ + Dihydrolipoamide => H+ + NADH + Lipoamide  (cytosol)
   Genes: YP_001326768.1 or YP_001328600.1

3. Oxoglutarate dehydrogenase (lipoamide) (AKGDa), EC 1.2.4.2
   2-Oxoglutarate + H+ + Lipoamide <=> CO2 + S Succinyldihydrolipoamide  (cytosol)
   Genes: YP_001328605.1

Genes: YP_001328605.1, YP_001328800.1, YP_001326768.1, YP_001328600.1